Protein translocation > nucleus > nucleocytoplasmic transport > nuclear pore complex (NPC) > outer ring > scaffold nucleoporin (NUP75/85)
Lolium perenne, MapMan bin assignment (PLAZA 5.0)

Identifier: 23.5.1.1.1.5
Parent bin: Protein translocation > nucleus > nucleocytoplasmic transport > nuclear pore complex (NPC) > outer ring

Genes assigned to this bin (1):
- V3.Lp_chr3_0G17304
